Glutamine biosynthesis in Halanaeroarchaeum sulfurireducens HSR2

Genome GCF_001011115.1 (Euryarchaeota); 5 of 6 orthologous groups present.

- GdhA, Glutamate dehydrogenase (COG0334; EC 1.4.1.2;EC 1.4.1.4): HLASF_RS02385 (WP_050047807.1, 429 aa), HLASF_RS06005 (WP_050048454.1, 417 aa)
  L-glutamate + NAD(+) + H2O = 2-oxoglutarate + NH4(+) + NADH + H(+); L-glutamate + NADP(+) + H2O = 2-oxoglutarate + NH4(+) + NADPH + H(+)
- GlnA, Glutamine synthetase (COG0174; EC 6.3.1.2): HLASF_RS00390 (WP_050047447.1, 445 aa), HLASF_RS09775 (WP_050049140.1, 456 aa)
  L-glutamate + NH4(+) + ATP = L-glutamine + ADP + phosphate + H(+)
- GltB1, Glutamate synthase domain 1 (COG0067; EC 1.4.1.13): HLASF_RS00400 (WP_050047449.1, 1490 aa)
  2 L-glutamate + NADP(+) = L-glutamine + 2-oxoglutarate + NADPH + H(+)
- GltB2, Glutamate synthase domain 2 (COG0069; EC 1.4.1.13): HLASF_RS00400 (WP_050047449.1, 1490 aa)
  2 L-glutamate + NADP(+) = L-glutamine + 2-oxoglutarate + NADPH + H(+)
- GltB3, Glutamate synthase domain 3 (COG0070; EC 1.4.1.13): HLASF_RS00400 (WP_050047449.1, 1490 aa)
  2 L-glutamate + NADP(+) = L-glutamine + 2-oxoglutarate + NADPH + H(+)
Not found in this genome: GltD (COG0493)
